Agmatine biosynthesis in Prevotella micans F0438

Class: Amine and polyamine biosynthesis. Proteins placed by automatic annotation (unreviewed entries).

Sub-pathway: agmatine from L-arginine
Step 1 of 1: arginine decarboxylase (EC 4.1.1.19). Genes: speA (HMPREF9140_00883, H1Q1U5)
  L-arginine + H(+) = agmatine + CO2 [RHEA:17641]
